Organism: Corynebacterium endometrii. Proteins placed by automatic annotation (unreviewed entries).

Sub-pathway: 2-amino-4-hydroxy-6-hydroxymethyl-7,8-dihydropteridine diphosphate from 7,8-dihydroneopterin triphosphate
Step 3 of 4: dihydroneopterin aldolase (EC 4.1.2.25); 7,8-dihydroneopterin oxygenase (EC 1.13.11.81). Genes: folB (CENDO_10000, A0A4P7QJW9)
  7,8-dihydroneopterin = 6-hydroxymethyl-7,8-dihydropterin + glycolaldehyde [RHEA:10540]
  7,8-dihydroneopterin + O2 = 7,8-dihydroxanthopterin + glycolaldehyde + formate + H(+) [RHEA:45332]
Step 4 of 4: 2-amino-4-hydroxy-6-hydroxymethyldihydropteridine diphosphokinase (EC 2.7.6.3). Genes: folK (CENDO_09995, A0A4P7QHV0)
  6-hydroxymethyl-7,8-dihydropterin + ATP = (7,8-dihydropterin-6-yl)methyl diphosphate + AMP + H(+) [RHEA:11412]

Sub-pathway: 7,8-dihydrofolate from 2-amino-4-hydroxy-6-hydroxymethyl-7,8-dihydropteridine diphosphate and 4-aminobenzoate
Step 1 of 2: dihydropteroate synthase (EC 2.5.1.15). Genes: folP2 (CENDO_10005, A0A4P7QHY1)
  (7,8-dihydropterin-6-yl)methyl diphosphate + 4-aminobenzoate = 7,8-dihydropteroate + diphosphate [RHEA:19949]

Not placed at a step:
Other members. Genes: folP1 (CENDO_04425, A0A4P7QEV4), folA (CENDO_03555, A0A4P7QGT3)

Pathway: tetrahydrofolate biosynthesis (cofactor biosynthesis) in Corynebacterium endometrii.
